N(7)-methylguanine-tRNA biosynthesis in Saccharothrix tamanrassetensis

Class: tRNA modification. Proteins placed by automatic annotation (unreviewed entries).

Member: tRNA (guanine(46)-N(7))-methyltransferase (EC 2.1.1.33). Genes: trmB (FHS29_007200, A0A841CQ85)
  guanosine(46) in tRNA + S-adenosyl-L-methionine = N(7)-methylguanosine(46) in tRNA + S-adenosyl-L-homocysteine [RHEA:42708]
